Organism: Manihot esculenta
Source: MapMan bin assignment (MapMan store resource 540)

Genes assigned to this bin (12):
- LOC110601772 (oligopeptide transporter 1)
- LOC110604538 (oligopeptide transporter 7)
- LOC110604745 (oligopeptide transporter 7)
- LOC110607056 (oligopeptide transporter 2)
- LOC110610614 (oligopeptide transporter 1)
- LOC110619594 (oligopeptide transporter 4)
- LOC110620004 (oligopeptide transporter 1)
- LOC110621362 (oligopeptide transporter 3)
- LOC110623029 (oligopeptide transporter 3)
- LOC110624795 (oligopeptide transporter 4)
- LOC110625607 (oligopeptide transporter 6)
- manes.18g057600

MapMan bin: Solute transport > carrier-mediated transport > OPT family > oligopeptide transporter (OPT)
Identifier: 24.2.10.2
Parent bin: Solute transport > carrier-mediated transport > OPT family
